MapMan bin: Phytohormone action > ethylene > perception and signal transduction > EIN3-substrate-adaptor of SCF ubiquitin protein ligase complex (EBF)
Species: Lonicera japonica
Database: MapMan bin assignment (PLAZA 5.0)
Identifier: 11.5.2.9
Parent bin: Phytohormone action > ethylene > perception and signal transduction

Genes assigned to this bin (2):
- Lj7C422T7
- Lj7P722T34
